NAD Metabolism in Solemya velesiana gill symbiont
Subsystem of EMBL GEMs Solemya velesiana gill symbiont, a genome-scale metabolic model of Solemya velesiana gill symbiont. It holds 4 reactions and 3 genes.
The model file names no subsystems; reactions are grouped by the subsystem or pathway that their identifiers have in BiGG, VMH, KEGG or MetaCyc, so a group may be only a fragment of its pathway.

1. Nicotinate-mononucleotide adenylyltransferase, EC 6.3.5.1
   ATP + Deamino-NAD+ + L-Glutamine + H2O → AMP + L-Glutamate + H+ + NAD+ + Diphosphate  (cytosol)
   Genes: WP_078483447.1

2. Nicotinamide ribonucleotide phosphohydrolase, EC 3.1.3.5
   H2O + NMN → Phosphate + N Ribosylnicotinamide C11H15N2O5  (cytosol)
   Genes: WP_078484130.1 or WP_078484256.1

3. Nicotinate D-ribonucleotide synthase (ATP), EC 2.7.1.173
   ATP + Nicotinate D-ribonucleoside → ADP + H+ + Nicotinate D-ribonucleotide  (cytosol)
   Genes: WP_078484130.1 or WP_078484256.1

4. 5'-nucleotidase, EC 3.1.3.5
   H2O + Nicotinate D-ribonucleotide → Phosphate + Nicotinate D-ribonucleoside  (cytosol)

Genes: WP_078483447.1, WP_078484130.1, WP_078484256.1